MapMan bin: Cell division > DNA replication > organelle machinery > RNA primer removal > plastidial RNA exonuclease
Species: Spirodela polyrhiza
Database: MapMan bin assignment (MapMan store resource 545)
Identifier: 13.1.6.6.1
Parent bin: Cell division > DNA replication > organelle machinery > RNA primer removal

Genes assigned to this bin (1):
- spipo13g0011400
